# Epithelial cell signaling in Helicobacter pylori infection - Arvicanthis niloticus (African grass rat)
KEGG pathway anu05120
Organism: Arvicanthis niloticus (African grass rat) (Eukaryotes > Animals > Mammals > Rodents)
Derived from the reference map by orthology, which does not show that the pathway is active here.
Class: Human Diseases > Infectious disease: bacterial

Interactions and regulation (reference wiring, genes placed by orthology)
  Key: -> activation, -| inhibition, => induced expression, =| repressed expression, --- binding, -+- dissociation, ..> indirect effect, -/- lost interaction, ... state change.
  F11r group (F11r, Jam2, Jam3, Igsf5) --- Tjp1
  Adam17 -> Hbegf
  Hbegf -> Egfr
  117706141 [CXCR1]/117706287 [CXCR2] ..> Adam10
  Adam10 -> Hbegf
  Csk -| Src/Lyn
  Pak1 -> Map3k14
  Pak1 ..> Map2k4 (phosphorylation)
  Map3k14 -> the complex of Chuk/117701914 [IKBKA] + Ikbkg + Ikbkb (phosphorylation)
  Map2k4 -> Mapk8/Mapk9 (phosphorylation)
  Mapk8/Mapk9 -> Jun
  Jun => 117712876 [CXCL1_2_3]/117712987 [CXCL1_2_3]/117713027 [CXCL1_2_3]
  Chuk/117701914 [IKBKA] phosphorylates Nfkbia
  Nfkbia -+- Nfkb1/Rela
  Nfkb1/Rela => Ccl5; 117712876 [CXCL1_2_3]/117712987 [CXCL1_2_3]/117713027 [CXCL1_2_3]
  Ikbkb phosphorylates Nfkbia
  Mapk12 group (Mapk12, Mapk11, Mapk14, Mapk13) => 117712876 [CXCL1_2_3]/117712987 [CXCL1_2_3]/117713027 [CXCL1_2_3]
  Ptprz1 ..> Git1 (phosphorylation)
  Nod1 ..> Nfkb1/Rela
  Atp6v1h group (Atp6v1h, Atp6v1a, Atp6v0d2, Atp6v0d1, Atp6v1b1, Atp6v1b2, Atp6v1c2, Atp6v1c1, Atp6v1d, Atp6v1e1, Atp6v1e2, Atp6v1f, Atp6v1g1, Atp6v1g3, Atp6v1g2, Atp6v0e1, Atp6v0e2, Atp6v0a2, Atp6v0a1, Tcirg1, Atp6v0a4, Atp6v0c, Atp6v0b, Atp6ap1, 117707709 [ATPeV1A], 117709352 [ATPeV1F]) is linked to H+ (relation type not given)

Genes
  Plcg1 (117703352): 1-phosphatidylinositol 4,5-bisphosphate phosphodiesterase gamma-1 [K01116; EC 3.1.4.11]
  Atp6v1h (117698634): V-type proton ATPase subunit H isoform X1 [K02144]
  Atp6v1h (143438653): V-type H+-transporting ATPase subunit H [K02144]
  117707709: LOW QUALITY PROTEIN: V-type proton ATPase catalytic subunit A-like [K02145; EC 7.1.2.2]
  Atp6v1a (117717713): V-type proton ATPase catalytic subunit A [K02145; EC 7.1.2.2]
  Atp6v0d2 (117698667): V-type proton ATPase subunit d 2 [K02146]
  Atp6v0d1 (117723206): V-type proton ATPase subunit d 1 [K02146]
  Atp6v0d2 (143438494): V-type H+-transporting ATPase subunit d [K02146]
  Atp6v1b1 (117715679): V-type proton ATPase subunit B, kidney isoform [K02147]
  Atp6v1b2 (117721401): V-type proton ATPase subunit B, brain isoform [K02147]
  Atp6v1c2 (117716911): V-type proton ATPase subunit C 2 isoform X1 [K02148]
  Atp6v1c1 (117719104): V-type proton ATPase subunit C 1 [K02148]
  Atp6v1d (117697170): V-type proton ATPase subunit D [K02149]
  Atp6v1d (143437064): V-type H+-transporting ATPase subunit D [K02149]
  Atp6v1e1 (117715308): V-type proton ATPase subunit E 1 [K02150]
  Atp6v1e2 (117717293): V-type proton ATPase subunit E 2 [K02150]
  117709352: V-type proton ATPase subunit F-like [K02151]
  Atp6v1f (117720644): V-type proton ATPase subunit F [K02151]
  Atp6v1g1 (117709546): V-type proton ATPase subunit G 1 [K02152]
  Atp6v1g3 (117716596): V-type proton ATPase subunit G 3 [K02152]
  Atp6v1g2 (117724963): V-type proton ATPase subunit G 2 isoform X1 [K02152]
  Atp6v0e1 (117711905): V-type proton ATPase subunit e 1 [K02153]
  Atp6v0e2 (117720909): V-type proton ATPase subunit e 2 [K02153]
  Atp6v0a2 (117697792): V-type proton ATPase 116 kDa subunit a [K02154]
  Atp6v0a1 (117711166): V-type proton ATPase 116 kDa subunit a isoform X1 [K02154]
  Tcirg1 (117719332): V-type proton ATPase 116 kDa subunit a [K02154]
  Atp6v0a4 (117720582): V-type proton ATPase 116 kDa subunit a isoform X1 [K02154]
  Atp6v0a2 (143437806): V-type H+-transporting ATPase subunit a [K02154]
  Atp6v0c (117710145): V-type proton ATPase 16 kDa proteolipid subunit [K02155]
  Casp3 (117721984): caspase-3 [K02187; EC 3.4.22.56]
  Nfkb1 (117707042): nuclear factor NF-kappa-B p105 subunit isoform X1 [K02580]
  Atp6v0b (117709399): V-type proton ATPase 21 kDa proteolipid subunit [K03661]
  Atp6ap1 (117694687): V-type proton ATPase subunit S1 isoform X1 [K03662]
  117706141: C-X-C chemokine receptor type 1 [K04175]
  Egfr (117712744): epidermal growth factor receptor [K04361; EC 2.7.10.1]
  Rac1 (117697870): ras-related C3 botulinum toxin substrate 1 isoform X1 [K04392]
  Rac1 (143438080): ras-related C3 botulinum toxin substrate 1 isoform X1 [K04392]
  Cdc42 (117708461): cell division control protein 42 homolog isoform X1 [K04393]
  Pak1 (117715539): serine/threonine-protein kinase PAK 1 [K04409; EC 2.7.11.1]
  Map2k4 (117710639): dual specificity mitogen-activated protein kinase kinase 4 isoform X1 [K04430; EC 2.7.12.2]
  Mapk8 (117705037): mitogen-activated protein kinase 8 isoform X1 [K04440; EC 2.7.11.24]
  Mapk9 (117709966): mitogen-activated protein kinase 9 isoform X1 [K04440; EC 2.7.11.24]
  Mapk12 (117718601): mitogen-activated protein kinase 12 isoform X1 [K04441; EC 2.7.11.24]
  Mapk11 (117718602): mitogen-activated protein kinase 11 [K04441; EC 2.7.11.24]
  Mapk14 (117724304): mitogen-activated protein kinase 14 isoform X1 [K04441; EC 2.7.11.24]
  Mapk13 (117724423): mitogen-activated protein kinase 13 [K04441; EC 2.7.11.24]
  Jun (117709069): transcription factor AP-1 [K04448]
  Map3k14 (117711275): mitogen-activated protein kinase kinase kinase 14 [K04466; EC 2.7.11.25]
  117701914: inhibitor of nuclear factor kappa-B kinase subunit alpha-like [K04467; EC 2.7.11.10]
  Chuk (117712831): inhibitor of nuclear factor kappa-B kinase subunit alpha isoform X1 [K04467; EC 2.7.11.10]
  Nfkbia (117717335): NF-kappa-B inhibitor alpha [K04734]
  Rela (117722582): transcription factor p65 [K04735]
  117706287: C-X-C chemokine receptor type 2 [K05050]
  Met (117720551): hepatocyte growth factor receptor [K05099; EC 2.7.10.1]
  117712876: growth-regulated alpha protein isoform X1 [K05505]
  117712987: C-X-C motif chemokine 2 [K05505]
  117713027: C-X-C motif chemokine 3 [K05505]
  Tjp1 (117703064): tight junction protein ZO-1 isoform X1 [K05701]
  Src (117703400): proto-oncogene tyrosine-protein kinase Src isoform X1 [K05704; EC 2.7.10.2]
  Csk (117698973): tyrosine-protein kinase CSK [K05728; EC 2.7.10.4]
  Csk (143439344): tyrosine-protein kinase CSK [K05728; EC 2.7.10.4]
  Git1 (117710655): ARF GTPase-activating protein GIT1 isoform X1 [K05737]
  Lyn (117698663): tyrosine-protein kinase Lyn isoform X1 [K05854; EC 2.7.10.2]
  Lyn (143438577): tyrosine-protein kinase Lyn isoform X1 [K05854; EC 2.7.10.2]
  Plcg2 (117723064): 1-phosphatidylinositol 4,5-bisphosphate phosphodiesterase gamma-2 [K05859; EC 3.1.4.11]
  Adam17 (117716809): disintegrin and metalloproteinase domain-containing protein 17 isoform X1 [K06059; EC 3.4.24.86]
  F11r (117722065): junctional adhesion molecule A [K06089]
  Adam10 (117699738): disintegrin and metalloproteinase domain-containing protein 10 [K06704; EC 3.4.24.81]
  Adam10 (143439736): disintegrin and metalloproteinase domain-containing protein 10 [K06704; EC 3.4.24.81]
  Jam2 (117717802): junctional adhesion molecule B [K06735]
  Jam3 (117714250): junctional adhesion molecule C [K06785]
  Igsf5 (117717659): immunoglobulin superfamily member 5 [K06786]
  Ikbkb (117721547): inhibitor of nuclear factor kappa-B kinase subunit beta isoform X3 [K07209; EC 2.7.11.10]
  Ikbkg (117695513): NF-kappa-B essential modulator isoform X1 [K07210]
  Ptpn11 (143437709): tyrosine-protein phosphatase non-receptor type 11 isoform X1 [K07293; EC 3.1.3.48]
  Ptprz1 (117720603): receptor-type tyrosine-protein phosphatase zeta isoform X3 [K08114; EC 3.1.3.48]
  Hbegf (117720218): heparin-binding EGF-like growth factor [K08523]
  Nod1 (117720824): nucleotide-binding oligomerization domain-containing protein 1 [K08727]
  Ccl5 (117711280): C-C motif chemokine 5 [K12499]
